Organism: Cucumis sativus
Source: MapMan bin assignment (MapMan store resource 536)

Genes assigned to this bin (1):
- csav3_1g035920

MapMan bin: Cellular respiration > glycolysis > cytosolic glycolysis > enolase
Identifier: 2.1.1.7
Parent bin: Cellular respiration > glycolysis > cytosolic glycolysis
